Regulon: SapurV1A.0113s0280 targets
Species: Salix purpurea
Database: PlantRegMap
Method: promoter scan with the factor's binding motif, no further support

Genes with the motif in their promoter (309):
SapurV1A.0001s1740, SapurV1A.0002s1200, SapurV1A.0002s1240, SapurV1A.0003s0660, SapurV1A.0005s0440, SapurV1A.0005s1200, SapurV1A.0006s0260, SapurV1A.0006s0540, SapurV1A.0006s1430, SapurV1A.0007s1050, SapurV1A.0008s0550, SapurV1A.0008s1060, SapurV1A.0012s1030, SapurV1A.0015s0660, SapurV1A.0015s0920, SapurV1A.0015s1000, SapurV1A.0018s0320, SapurV1A.0019s0260, SapurV1A.0021s0460, SapurV1A.0022s0570, SapurV1A.0022s0690, SapurV1A.0025s0870, SapurV1A.0025s0890, SapurV1A.0028s0040, SapurV1A.0028s0530,
SapurV1A.0031s0290, SapurV1A.0034s0360, SapurV1A.0036s0230, SapurV1A.0037s0510, SapurV1A.0041s0400, SapurV1A.0041s0730, SapurV1A.0042s0080, SapurV1A.0042s0440, SapurV1A.0043s0370, SapurV1A.0043s0790, SapurV1A.0044s0040, SapurV1A.0045s0130, SapurV1A.0049s0150, SapurV1A.0050s0580, SapurV1A.0051s0580, SapurV1A.0053s0200, SapurV1A.0057s0040, SapurV1A.0057s0080, SapurV1A.0058s0270, SapurV1A.0059s0300, SapurV1A.0061s0070, SapurV1A.0061s0290, SapurV1A.0061s0390, SapurV1A.0063s0620, SapurV1A.0064s0340,
SapurV1A.0069s0240, SapurV1A.0070s0700, SapurV1A.0073s0010, SapurV1A.0074s0210, SapurV1A.0076s0400, SapurV1A.0083s0100, SapurV1A.0089s0140, SapurV1A.0090s0310, SapurV1A.0090s0330, SapurV1A.0090s0370, SapurV1A.0090s0450, SapurV1A.0090s0730, SapurV1A.0090s0780, SapurV1A.0092s0540, SapurV1A.0093s0580, SapurV1A.0096s0070, SapurV1A.0102s0340, SapurV1A.0103s0230, SapurV1A.0105s0320, SapurV1A.0106s0150, SapurV1A.0106s0190, SapurV1A.0106s0200, SapurV1A.0107s0420, SapurV1A.0107s0430, SapurV1A.0118s0050,
SapurV1A.0118s0060, SapurV1A.0122s0530, SapurV1A.0125s0300, SapurV1A.0127s0130, SapurV1A.0141s0120, SapurV1A.0142s0180, SapurV1A.0158s0270, SapurV1A.0158s0380, SapurV1A.0163s0340, SapurV1A.0163s0350, SapurV1A.0166s0230, SapurV1A.0166s0330, SapurV1A.0167s0210, SapurV1A.0168s0040, SapurV1A.0173s0150, SapurV1A.0173s0170, SapurV1A.0178s0010, SapurV1A.0187s0340, SapurV1A.0187s0350, SapurV1A.0187s0360, SapurV1A.0187s0370, SapurV1A.0187s0430, SapurV1A.0191s0020, SapurV1A.0202s0340, SapurV1A.0203s0220,
SapurV1A.0208s0250, SapurV1A.0210s0220, SapurV1A.0214s0030, SapurV1A.0218s0060, SapurV1A.0243s0370, SapurV1A.0245s0020, SapurV1A.0248s0390, SapurV1A.0249s0040, SapurV1A.0262s0320, SapurV1A.0263s0180, SapurV1A.0266s0500, SapurV1A.0267s0270, SapurV1A.0278s0120, SapurV1A.0279s0250, SapurV1A.0281s0170, SapurV1A.0289s0060, SapurV1A.0290s0020, SapurV1A.0290s0030, SapurV1A.0290s0050, SapurV1A.0290s0180, SapurV1A.0294s0360, SapurV1A.0296s0110, SapurV1A.0297s0160, SapurV1A.0307s0190, SapurV1A.0308s0260,
SapurV1A.0314s0140, SapurV1A.0318s0140, SapurV1A.0319s0180, SapurV1A.0322s0250, SapurV1A.0325s0060, SapurV1A.0326s0350, SapurV1A.0326s0360, SapurV1A.0327s0120, SapurV1A.0330s0020, SapurV1A.0332s0130, SapurV1A.0348s0350, SapurV1A.0360s0010, SapurV1A.0379s0150, SapurV1A.0381s0190, SapurV1A.0384s0020, SapurV1A.0386s0250, SapurV1A.0390s0120, SapurV1A.0390s0130, SapurV1A.0390s0200, SapurV1A.0391s0050, SapurV1A.0391s0090, SapurV1A.0406s0090, SapurV1A.0409s0050, SapurV1A.0425s0110, SapurV1A.0440s0080,
SapurV1A.0441s0260, SapurV1A.0447s0090, SapurV1A.0460s0220, SapurV1A.0477s0300, SapurV1A.0480s0040, SapurV1A.0484s0010, SapurV1A.0484s0050, SapurV1A.0498s0030, SapurV1A.0507s0130, SapurV1A.0511s0090, SapurV1A.0519s0060, SapurV1A.0519s0120, SapurV1A.0520s0100, SapurV1A.0527s0200, SapurV1A.0539s0190, SapurV1A.0542s0020, SapurV1A.0542s0090, SapurV1A.0554s0160, SapurV1A.0558s0100, SapurV1A.0561s0250, SapurV1A.0565s0060, SapurV1A.0569s0070, SapurV1A.0574s0080, SapurV1A.0579s0160, SapurV1A.0581s0140,
SapurV1A.0585s0070, SapurV1A.0588s0070, SapurV1A.0590s0040, SapurV1A.0596s0100, SapurV1A.0608s0030, SapurV1A.0625s0030, SapurV1A.0626s0160, SapurV1A.0627s0080, SapurV1A.0636s0060, SapurV1A.0645s0180, SapurV1A.0651s0140, SapurV1A.0670s0110, SapurV1A.0670s0120, SapurV1A.0685s0200, SapurV1A.0685s0240, SapurV1A.0690s0200, SapurV1A.0696s0070, SapurV1A.0697s0010, SapurV1A.0699s0070, SapurV1A.0702s0090, SapurV1A.0704s0080, SapurV1A.0714s0080, SapurV1A.0722s0130, SapurV1A.0730s0160, SapurV1A.0731s0010,
SapurV1A.0766s0090, SapurV1A.0766s0100, SapurV1A.0768s0050, SapurV1A.0768s0060, SapurV1A.0772s0040, SapurV1A.0777s0120, SapurV1A.0777s0130, SapurV1A.0784s0110, SapurV1A.0787s0110, SapurV1A.0808s0130, SapurV1A.0814s0140, SapurV1A.0818s0060, SapurV1A.0825s0030, SapurV1A.0828s0040, SapurV1A.0832s0100, SapurV1A.0835s0120, SapurV1A.0846s0090, SapurV1A.0850s0020, SapurV1A.0861s0140, SapurV1A.0862s0080, SapurV1A.0870s0020, SapurV1A.0890s0010, SapurV1A.0896s0130, SapurV1A.0921s0070, SapurV1A.0924s0180,
SapurV1A.0926s0010, SapurV1A.0928s0180, SapurV1A.0938s0040, SapurV1A.0953s0100, SapurV1A.0961s0100, SapurV1A.0962s0040, SapurV1A.0962s0120, SapurV1A.0963s0040, SapurV1A.0965s0020, SapurV1A.0977s0050, SapurV1A.0979s0080, SapurV1A.1002s0020, SapurV1A.1006s0010, SapurV1A.1016s0020, SapurV1A.1021s0040, SapurV1A.1050s0070, SapurV1A.1066s0030, SapurV1A.1072s0100, SapurV1A.1088s0040, SapurV1A.1090s0040, SapurV1A.1116s0110, SapurV1A.1151s0140, SapurV1A.1221s0060, SapurV1A.1221s0120, SapurV1A.1255s0060,
SapurV1A.1260s0050, SapurV1A.1268s0040, SapurV1A.1269s0020, SapurV1A.1286s0060, SapurV1A.1302s0020, SapurV1A.1365s0040, SapurV1A.1374s0030, SapurV1A.1374s0080, SapurV1A.1401s0040, SapurV1A.1418s0060, SapurV1A.1426s0050, SapurV1A.1469s0060, SapurV1A.1515s0010, SapurV1A.1526s0010, SapurV1A.1532s0030, SapurV1A.1547s0040, SapurV1A.1553s0010, SapurV1A.1647s0020, SapurV1A.1730s0020, SapurV1A.1732s0070, SapurV1A.1765s0050, SapurV1A.1796s0010, SapurV1A.1818s0020, SapurV1A.1821s0020, SapurV1A.2044s0010,
SapurV1A.2050s0010, SapurV1A.2199s0050, SapurV1A.2215s0020, SapurV1A.2305s0030, SapurV1A.2343s0010, SapurV1A.2367s0020, SapurV1A.2405s0010, SapurV1A.2444s0030, SapurV1A.2466s0010, SapurV1A.2474s0010, SapurV1A.2537s0010, SapurV1A.2616s0010, SapurV1A.2762s0030, SapurV1A.2939s0030, SapurV1A.2960s0010, SapurV1A.3017s0030, SapurV1A.3386s0010, SapurV1A.3406s0010, SapurV1A.3542s0020, SapurV1A.3544s0010, SapurV1A.3788s0010, SapurV1A.3824s0010, SapurV1A.3977s0020, SapurV1A.4096s0010, SapurV1A.4666s0010,
SapurV1A.4668s0010, SapurV1A.5043s0010, SapurV1A.5343s0010, SapurV1A.5720s0010, SapurV1A.5961s0010, SapurV1A.6262s0010, SapurV1A.6795s0010, SapurV1A.6821s0010, SapurV1A.7042s0010
